S-adenosyl-L-methionine biosynthesis in Garciella nitratireducens DSM 15102

Class: Amino-acid biosynthesis. Proteins placed by automatic annotation (unreviewed entries).

Sub-pathway: S-adenosyl-L-methionine from L-methionine
Step 1 of 1: methionine adenosyltransferase (EC 2.5.1.6). Genes: metK (SAMN02745973_01085, A0A1T4LUB6)
  L-methionine + ATP + H2O = S-adenosyl-L-methionine + phosphate + diphosphate [RHEA:21080]
